A KEGG organism pathway
Organism: Bacillus infantis (Prokaryotes > Bacteria > Bacilli > Bacillus)
Genes are placed on KEGG's reference pathway by orthology. The organism may not use every step.

Reactions
- L-Tyrosine => L-Tyrosyl-tRNA(Tyr). ATP + L-Tyrosine + tRNA(Tyr) <=> AMP + Diphosphate + L-Tyrosyl-tRNA(Tyr) (R02918, EC 6.1.1.1). Catalysed by tyrosyl-tRNA synthetase: N288_01415, N288_19875.
- L-Alanine => L-Alanyl-tRNA. ATP + L-Alanine + tRNA(Ala) <=> AMP + Diphosphate + L-Alanyl-tRNA (R03038, EC 6.1.1.7). Catalysed by alanyl-tRNA synthetase: alaS (N288_18735), N288_11045.
- L-Arginine => L-Arginyl-tRNA(Arg). ATP + L-Arginine + tRNA(Arg) <=> AMP + Diphosphate + L-Arginyl-tRNA(Arg) (R03646, EC 6.1.1.19). Catalysed by arginyl-tRNA synthetase: N288_01255, argS (N288_23980).
- L-Asparagine => L-Asparaginyl-tRNA(Asn). ATP + L-Asparagine + tRNA(Asn) <=> AMP + Diphosphate + L-Asparaginyl-tRNA(Asn) (R03648, EC 6.1.1.22). Catalysed by asparaginyl-tRNA synthetase: N288_04500.
- L-Asparaginyl-tRNA(Asn) => L-Aspartyl-tRNA(Asn). L-Asparaginyl-tRNA(Asn) + L-Glutamate + Orthophosphate + ADP <=> L-Aspartyl-tRNA(Asn) + L-Glutamine + ATP + H2O (R04212, EC 6.3.5.6). Catalysed by aspartyl-tRNA(Asn)/glutamyl-tRNA(Gln) amidotransferase subunit A: gatA (N288_01825); aspartyl-tRNA(Asn)/glutamyl-tRNA(Gln) amidotransferase subunit B: N288_01830; aspartyl-tRNA(Asn)/glutamyl-tRNA(Gln) amidotransferase subunit C: N288_01820.
- L-Cysteine => L-Cysteinyl-tRNA(Cys). ATP + L-Cysteine + tRNA(Cys) <=> AMP + Diphosphate + L-Cysteinyl-tRNA(Cys) (R03650, EC 6.1.1.16). Catalysed by cysteinyl-tRNA synthetase: N288_00640.
- L-Glutamate => L-Glutamyl-tRNA(Gln). ATP + L-Glutamate + tRNA(Gln) <=> AMP + Diphosphate + L-Glutamyl-tRNA(Gln) (R03651, EC 6.1.1.24). Catalysed by nondiscriminating glutamyl-tRNA synthetase: N288_00630.
- L-Glutamine => Glutaminyl-tRNA. ATP + L-Glutamine + tRNA(Gln) <=> AMP + Diphosphate + Glutaminyl-tRNA (R03652, EC 6.1.1.18). Catalysed by glutaminyl-tRNA synthetase: N288_02760.
- Glutaminyl-tRNA => L-Glutamyl-tRNA(Gln). Glutaminyl-tRNA + L-Glutamate + Orthophosphate + ADP <=> L-Glutamyl-tRNA(Gln) + L-Glutamine + ATP + H2O (R03905, EC 6.3.5.7). Catalysed by aspartyl-tRNA(Asn)/glutamyl-tRNA(Gln) amidotransferase subunit A: gatA; aspartyl-tRNA(Asn)/glutamyl-tRNA(Gln) amidotransferase subunit B: N288_01830; aspartyl-tRNA(Asn)/glutamyl-tRNA(Gln) amidotransferase subunit C: N288_01820.
- Glycine => Glycyl-tRNA(Gly). ATP + Glycine + tRNA(Gly) <=> AMP + Diphosphate + Glycyl-tRNA(Gly) (R03654, EC 6.1.1.14). Catalysed by glycyl-tRNA synthetase alpha chain: glyQ (N288_18375); glycyl-tRNA synthetase beta chain: N288_18370.
- L-Histidine => L-Histidyl-tRNA(His). ATP + L-Histidine + tRNA(His) <=> AMP + Diphosphate + L-Histidyl-tRNA(His) (R03655, EC 6.1.1.21). Catalysed by histidyl-tRNA synthetase: N288_14550, N288_18815.
- L-Isoleucine => L-Isoleucyl-tRNA(Ile). ATP + L-Isoleucine + tRNA(Ile) <=> AMP + Diphosphate + L-Isoleucyl-tRNA(Ile) (R03656, EC 6.1.1.5). Catalysed by isoleucyl-tRNA synthetase: ileS (N288_09295), N288_12035.
- L-Leucine => L-Leucyl-tRNA. ATP + L-Leucine + tRNA(Leu) <=> AMP + Diphosphate + L-Leucyl-tRNA (R03657, EC 6.1.1.4). Catalysed by leucyl-tRNA synthetase: N288_20130.
- L-Lysine => L-Lysyl-tRNA. ATP + L-Lysine + tRNA(Lys) <=> AMP + Diphosphate + L-Lysyl-tRNA (R03658, EC 6.1.1.6). Catalysed by lysyl-tRNA synthetase, class II: lysS (N288_00500).
- L-Methionine => L-Methionyl-tRNA. ATP + L-Methionine + tRNA(Met) <=> AMP + Diphosphate + L-Methionyl-tRNA (R03659, EC 6.1.1.10). Catalysed by methionyl-tRNA synthetase: N288_00255, N288_12740.
- L-Methionyl-tRNA + 10-Formyltetrahydrofolate <=> Tetrahydrofolate + N-Formylmethionyl-tRNA (R03940, EC 2.1.2.9). Catalysed by methionyl-tRNA formyltransferase: N288_09415.
- L-Phenylalanine => L-Phenylalanyl-tRNA(Phe). ATP + L-Phenylalanine + tRNA(Phe) <=> AMP + Diphosphate + L-Phenylalanyl-tRNA(Phe) (R03660, EC 6.1.1.20). Catalysed by phenylalanyl-tRNA synthetase alpha chain: pheS (N288_19455); phenylalanyl-tRNA synthetase beta chain: N288_19450.
- L-Proline => L-Prolyl-tRNA(Pro). ATP + L-Proline + tRNA(Pro) <=> AMP + Diphosphate + L-Prolyl-tRNA(Pro) (R03661, EC 6.1.1.15). Catalysed by prolyl-tRNA synthetase: N288_06905, N288_09905.
- L-Serine => L-Seryl-tRNA(Ser). ATP + L-Serine + tRNA(Ser) <=> AMP + Diphosphate + L-Seryl-tRNA(Ser) (R03662, EC 6.1.1.11). Catalysed by seryl-tRNA synthetase: N288_00105.
- L-Threonine => L-Threonyl-tRNA(Thr). ATP + L-Threonine + tRNA(Thr) <=> AMP + Diphosphate + L-Threonyl-tRNA(Thr) (R03663, EC 6.1.1.3). Catalysed by threonyl-tRNA synthetase: N288_16360, N288_19510.
- L-Tryptophan => L-Tryptophanyl-tRNA(Trp). ATP + L-Tryptophan + tRNA(Trp) <=> AMP + Diphosphate + L-Tryptophanyl-tRNA(Trp) (R03664, EC 6.1.1.2). Catalysed by tryptophanyl-tRNA synthetase: N288_07610.
- L-Valine => L-Valyl-tRNA(Val). ATP + L-Valine + tRNA(Val) <=> AMP + Diphosphate + L-Valyl-tRNA(Val) (R03665, EC 6.1.1.9). Catalysed by valyl-tRNA synthetase: valS (N288_19160).
- L-Aspartate => L-Aspartyl-tRNA(Asp). tRNA(Asp) + L-Aspartate + ATP <=> L-Aspartyl-tRNA(Asp) + Diphosphate + AMP (R05577, EC 6.1.1.12). Catalysed by aspartyl-tRNA synthetase: aspS (N288_18810).
- L-Glutamate => L-Glutamyl-tRNA(Glu). tRNA(Glu) + L-Glutamate + ATP <=> L-Glutamyl-tRNA(Glu) + Diphosphate + AMP (R05578, EC 6.1.1.24). Catalysed by nondiscriminating glutamyl-tRNA synthetase: N288_00630.
- L-Serine => L-Seryl-tRNA(Sec). ATP + L-Serine + tRNA(Sec) <=> AMP + Diphosphate + L-Seryl-tRNA(Sec) (R08218, EC 6.1.1.11). Catalysed by seryl-tRNA synthetase: N288_00105.
- L-Seryl-tRNA(Sec) => L-Selenocysteinyl-tRNA(Sec). L-Seryl-tRNA(Sec) + Selenophosphoric acid <=> L-Selenocysteinyl-tRNA(Sec) + Orthophosphate (R08219, EC 2.9.1.1). Catalysed by L-seryl-tRNA(Ser) seleniumtransferase: N288_11665.

Other genes on the map
- N288_20610: tRNA-Ala [K14218]
- N288_00060: tRNA-Ala [K14218]
- N288_01025: tRNA-Ala [K14218]
- N288_00175: tRNA-Ala [K14218]
- N288_20530: tRNA-Ala [K14218]
- N288_00560: tRNA-Ala [K14218]
- N288_21630: tRNA-Arg [K14219]
- N288_00550: tRNA-Arg [K14219]
- N288_20540: tRNA-Arg [K14219]
- N288_01620: tRNA-Arg [K14219]
- N288_08035: tRNA-Arg [K14219]
- N288_19300: tRNA-Arg [K14219]
- N288_00980: tRNA-Asn [K14220]
- N288_20480: tRNA-Asn [K14220]
- N288_01580: tRNA-Asn [K14220]
- N288_05815: tRNA-Asn [K14220]
- N288_01595: tRNA-Asp [K14221]
- N288_20505: tRNA-Asp [K14221]
- N288_25860: tRNA-Asp [K14221]
- N288_05840: tRNA-Asp [K14221]
- N288_05880: tRNA-Cys [K14222]
- N288_01010: tRNA-Gln [K14223]
- N288_05870: tRNA-Gln [K14223]
- N288_01600: tRNA-Gln [K14223]
- N288_18055: tRNA-Gln [K14223]
- N288_00400: tRNA-Glu [K14224]
- N288_25865: tRNA-Glu [K14224]
- N288_00990: tRNA-Glu [K14224]
- N288_05825: tRNA-Glu [K14224]
- N288_20470: tRNA-Glu [K14224]
- N288_01590: tRNA-Glu [K14224]
- N288_05890: tRNA-Gly [K14225]
- N288_20490: tRNA-Gly [K14225]
- N288_01630: tRNA-Gly [K14225]
- N288_01020: tRNA-Gly [K14225]
- N288_20550: tRNA-Gly [K14225]
- N288_05875: tRNA-Gly [K14225]
- N288_00540: tRNA-Gly [K14225]
- N288_05865: tRNA-His [K14226]
- N288_20495: tRNA-His [K14226]
- N288_00055: tRNA-Ile [K14227]
- N288_00170: tRNA-Ile [K14227]
- N288_20485: tRNA-Ile [K14227]
- N288_00535: tRNA-Leu [K14228]
- N288_20555: tRNA-Leu [K14228]
- N288_01610: tRNA-Leu [K14228]
- N288_00545: tRNA-Leu [K14228]
- N288_20545: tRNA-Leu [K14228]
- N288_01615: tRNA-Leu [K14228]
- N288_05885: tRNA-Leu [K14228]
- N288_15745: tRNA-Leu [K14228]
- N288_00530: tRNA-Lys [K14229]
- N288_20560: tRNA-Lys [K14229]
- N288_01605: tRNA-Lys [K14229]
- N288_25870: tRNA-Lys [K14229]
- N288_01015: tRNA-Lys [K14229]
- N288_20520: tRNA-Met [K14230]
- N288_20525: tRNA-Met [K14230]
- N288_00405: tRNA-Met [K14230]
- N288_05835: tRNA-Met [K14230]
- N288_20510: tRNA-Met [K14230]
- N288_05845: tRNA-Phe [K14231]
- N288_20500: tRNA-Phe [K14231]
- N288_25855: tRNA-Phe [K14231]
- N288_00555: tRNA-Pro [K14232]
- N288_20535: tRNA-Pro [K14232]
- N288_01625: tRNA-Pro [K14232]
- N288_00110: tRNA-Ser [K14233]
- N288_20515: tRNA-Ser [K14233]
- N288_01585: tRNA-Ser [K14233]
- N288_20475: tRNA-Ser [K14233]
- N288_05820: tRNA-Ser [K14233]
- N288_00525: tRNA-Thr [K14234]
- N288_01000: tRNA-Thr [K14234]
- N288_20565: tRNA-Thr [K14234]
- N288_05850: tRNA-Thr [K14234]
- N288_00985: tRNA-Thr [K14234]
- N288_05860: tRNA-Trp [K14235]
- N288_05855: tRNA-Tyr [K14236]
- N288_01005: tRNA-Tyr [K14236]
- N288_00520: tRNA-Val [K14237]
- N288_00995: tRNA-Val [K14237]
- N288_05830: tRNA-Val [K14237]
- N288_20570: tRNA-Val [K14237]
- N288_07930: tRNA-Val [K14237]

Name of this pathway: Aminoacyl-tRNA biosynthesis - Bacillus infantis
KEGG pathway bif00970
Class: Genetic Information Processing > Translation
